Pten
Organism: Rattus norvegicus (translated from human by orthology)
Identifier: A0A8I6AU71

Regulation collected from pathway and interaction resources:
Gsk3b inhibits Pten [ACSN, HPRD, NetworKIN, PhosphoNetworks, PhosphoPoint, PhosphoSite, REACH, RLIMS-P, SIGNOR, Sparser, iPTMnet, phosphoELM; PMID 10671551, 11274345, 12040186, 12615961, 16039586, 16371461, 16611981, 17052453, 17444818, 18455992, 19575820, 19797085, 20080742, 20537194, 12297295, 16107342, 17570479, 22902055, 23210979, 23379765, 25763354, 26339505, 30026076, 31703360]
Csnk2a1 (Casein kinase II subunit alpha) inhibits Pten [ACSN, HINT, HPRD, HPRD-phos, KEGG, Kinexus, PhosphoNetworks, PhosphoPoint, PhosphoSite, RLIMS-P, SIGNOR, iPTMnet, phosphoELM; PMID 11035045, 11707428, 17444818, 19662498, 12297295, 25047839, 31685992, 10866658, 12077256, 15987703, 16107342, 16690621, 21840932, 22413754, 24047694, 24706748, 24766807, 25823029, 26832662, 28263967, 33760042, 18723495, 21779440]
Nedd4 activates (majority of sources) or inhibits Pten [ACSN, BioGRID, HINT, SPIKE, SignaLink3, Wang; PMID 17218260, 17218261, 18562292, 19652529, 18307411, 30594392, 18498243, 19345329, 21986318, 24141722, 27295432, 29593330, 31578285, 36897111, 21071413, 23331499]
Frk (Tyrosine-protein kinase FRK) inhibits (majority of sources) or activates Pten [ACSN, IntAct, PhosphoSite, REACH, SIGNOR, SPIKE, Sparser, dbPTM, iPTMnet; PMID 17218260, 17218261, 19597351, 19652529, 19345329, 22536248, 22730341, 23431463, 24830552, 26339505, 29100343, 32931887]
Stk11 (Serine/threonine-protein kinase STK11) inhibits Pten [HPRD, PhosphoPoint, PhosphoSite, REACH, RLIMS-P, SIGNOR, Sparser, iPTMnet, phosphoELM; PMID 15987703, 11035045, 12077256, 12297295, 16107342, 17875968, 18321849, 21779440, 23379765, 25336918, 25763354, 32532965]
Akt1 (RAC-alpha serine/threonine-protein kinase) inhibits Pten [Adhesome, HPRD, HPRD-phos, PhosphoPoint, PhosphoSite, iPTMnet, phosphoELM; PMID 10592173, 10790335, 10866658, 12077256, 12297295, 19903340, 20596030, 20605778, 11035045, 15987703, 16107342]
Ptk2 inhibits Pten [Adhesome, BioGRID, Lit-BM-17, PhosphoPoint, REACH, Sparser; PMID 10400703, 10592173, 11857088, 15717329, 9616126, 23397142, 9927060, 26284192, 28848709, 28881794]
Rhoa (Transforming protein RhoA) acts on Pten [ACSN, REACH, TCRcuration; PMID 15793569, 20008297, 20351293, 21642958, 24830552, 26339505, 15764699, 15803130, 22244698, 23109003]
Tp53 (Cellular tumor antigen p53) activates Pten [ACSN, BioGRID, HPRD, KEGG, SPIKE, Wang; PMID 17409411, 17823410, 18172008, 21336307, 21483453, 21518799, 18339852, 12620407, 18431400, 16713569]
A6J4J4 acts on Pten [NetworKIN, PhosphoSite, REACH, Sparser, iPTMnet; PMID 17570479, 23888040, 25701194, 24656806, 25448482, 25616216, 25982797, 30993208, 31546746]
Csnk2a2 inhibits Pten [ACSN, HINT, HPRD, HPRD-phos, PhosphoPoint, PhosphoSite, SIGNOR, iPTMnet, phosphoELM; PMID 11035045, 11707428, 17444818, 19662498, 12297295, 31685992, 12077256, 15987703, 16107342]
Wwp2 inhibits Pten [BioGRID, HINT, SIGNOR; PMID 30016585, 31592114, 33039560, 21532586, 27295432, 27852060, 28475870, 35331737, 36897111]
Src (Proto-oncogene tyrosine-protein kinase Src) activates (majority of sources) or inhibits Pten [HPRD, PhosphoSite, REACH, SIGNOR, Sparser, iPTMnet, phosphoELM; PMID 21532586, 22891331, 24387334, 24830552, 30827889, 31085179, 11948419, 12869565]
Plk1 acts on Pten [HINT, PhosphoSite, REACH, RLIMS-P, Sparser, iPTMnet; PMID 25047839, 27240320, 24706748, 24811168, 25252916, 27819275, 32532965]
Rock1 activates Pten [ACSN, Adhesome, KEGG, PhosphoPoint, PhosphoSite, REACH, RLIMS-P, SIGNOR, Wang, iPTMnet, phosphoELM; PMID 15793569, 20008297, 20351293, 21642958, 22074495, 24867289, 26460959]
Fgfr2 activates Pten [HPRD, PhosphoSite, REACH, SIGNOR, Sparser, Wang, iPTMnet, phosphoELM; PMID 22891331, 30827889, 31085179, 32000794, 32984016, 33659963]
Nherf1 (Na(+)/H(+) exchange regulatory cofactor NHE-RF1) activates Pten [DOMINO, HINT, HPRD, IntAct, KEGG-MEDICUS, Lit-BM-17, SPIKE, Wang; PMID 16456542, 21804599, 21990315, 24012959, 23118026]
Pten activates Pten [BioGRID, DEPOD, DIP, HINT, IntAct, Lit-BM-17, SIGNOR; PMID 14976311, 22413754, 26299948, 24766807, 26418532]
Usp7 inhibits Pten [ACSN, DIP, HINT, IntAct, SIGNOR; PMID 18716620, 26280536, 31685992, 36897111, 24317448]
Csnk2b (Casein kinase II subunit beta) acts on Pten [ACSN, Reactome; PMID 11035045, 11707428, 17444818, 19662498]
Dlg1 activates Pten [BioGRID, HINT, HPRD, KEGG-MEDICUS, LMPID, MPPI; PMID 11439092, 10646847, 27240320, 15951562]
Plk3 (Serine/threonine-protein kinase PLK3) inhibits Pten [HPRD, PhosphoSite, REACH, RLIMS-P, SIGNOR, dbPTM, iPTMnet, phosphoELM; PMID 20940307, 23210979, 24830552, 12297295]
Rock2 activates Pten [ACSN, Wang; PMID 15793569, 20008297, 20351293, 21642958]
A0A0G2K212 activates Pten [HINT, HPRD, LMPID, PhosphoPoint, SIGNOR; PMID 15951562, 22894835, 10646847]
Magi2 activates Pten [DOMINO, HPRD, KEGG-MEDICUS, Kinexus, LMPID, PDZBase, SPIKE, Wang; PMID 10760291, 11035045, 15951562]
Prkcz (Protein kinase C zeta type) acts on Pten [HPRD, PhosphoSite, RLIMS-P, iPTMnet, phosphoELM; PMID 11431330, 14976311, 18321849]
Cblb acts on Pten [TCRcuration; PMID 22763434, 23109003]
Cdc42 activates Pten [SignaLink3; PMID 16381926, 23331499]
Magi1 activates Pten [KEGG, KEGG-MEDICUS, LMPID; PMID 15629897, 15951562]
Magi3 activates Pten [DOMINO, HPRD, IntAct, LMPID, Lit-BM-17, PDZBase, SPIKE, Wang; PMID 10748157, 15951562]
Mast3 activates Pten [HPRD, LMPID, Lit-BM-17, SIGNOR, SPIKE; PMID 15951562, 17145710]
Prex2 inhibits Pten [SIGNOR, SPIKE; PMID 24367090, 19729658]
A1L1I7 inhibits Pten [SIGNOR; PMID 32343488]
A6J6G1 inhibits Pten [Adhesome; PMID 10427092]
Egr1 activates Pten [SPIKE; PMID 12384981]
Fgfr3 acts on Pten [HPRD, PhosphoSite, SIGNOR, iPTMnet, phosphoELM; PMID 22891331]
Insr inhibits Pten [PhosphoSite, SIGNOR, iPTMnet; PMID 23995781]
Lck activates Pten [HPRD, PhosphoNetworks, PhosphoSite, SIGNOR, iPTMnet, phosphoELM; PMID 11948419]
Limk2 (LIM domain kinase 2) inhibits Pten [SIGNOR; PMID 32931887]
Lyn (Tyrosine-protein kinase Lyn) acts on Pten [HPRD, PhosphoSite, iPTMnet, phosphoELM; PMID 11948419]
Mast1 inhibits Pten [HPRD, LMPID, PhosphoPoint, SIGNOR; PMID 15951562]
Mkrn1 inhibits Pten [SIGNOR; PMID 26183061]
Nop53 activates Pten [REACH, Wang; PMID 24830552]
Pbk inhibits Pten [REACH, RLIMS-P, SIGNOR, Sparser, iPTMnet; PMID 24012691]
Pik3c3 (Phosphatidylinositol 3-kinase catalytic subunit type 3) activates Pten [SIGNOR; PMID 20212113]
Pink1 (Serine/threonine-protein kinase PINK1, mitochondrial) inhibits Pten [SIGNOR; PMID 37940999]
Ptp4a3 inhibits Pten [SIGNOR; PMID 29266303]
Rela inhibits Pten [SPIKE; PMID 14729949]
Syvn1 inhibits Pten [SIGNOR; PMID 29958993]
Xiap (E3 ubiquitin-protein ligase XIAP) inhibits (majority of sources) or activates Pten [SIGNOR, Wang; PMID 19473982]
Signalling regulators without a cited paper, each inhibits Pten: A6HQI1, Fos, Jun, Pik3ca, Rsl1d1 [Wang]; Chuk [KEGG]
Signalling regulators without a cited paper, each activates Pten: Bap1 [KEGG]; Bcr, Casp3, Cd79a, Cd79b, Retn, Tfap2a, Tgfb1 [Wang]; Hsp90aa1, Prkca, Ptpa, Tnks [Cui2007, Wang]
Signalling regulators without a cited paper, each acts on Pten: Crebbp, Kat2b [iPTMnet]
Signalling regulators without a cited paper, each activates (majority of sources) or inhibits Pten: Tert [Cui2007, Wang]
Egr1 induces transcription of Pten [ExTRI, GEREDB, NTNU.Curated, RegNetwork, TRED, TRRUST, DoRothEA confidence A; PMID 11781575, 12917634, 15231710, 15517593, 16138117, 16424010, 17330857, 17479230, 17516844, 18062928, 18324520, 20514024, 20862322, 20959484, 21297666]
Tp53 (Cellular tumor antigen p53) activates (majority of sources) or inhibits Pten [DoRothEA-reviews, ExTRI, KEGG, RegNetwork, TFactS, TRED, TRRUST, DoRothEA confidence A; PMID 11545734, 12839924, 12917634, 14984207, 15843377, 17344317, 18172008, 19079342, 19173293, 20554748, 21637289, 22957312]
A0A0G2JSI8 induces transcription of Pten [ExTRI, TRRUST, DoRothEA confidence D; PMID 12063252, 12914534, 16637073, 19074551, 20729295, 21532617, 22021428, 23418309]
Sp1 (Transcription factor Sp1) induces transcription of Pten [ExTRI, TRRUST, DoRothEA confidence D; PMID 12804776, 19114034, 22030357, 22810004, 23104175]
Rela activates (majority of sources) or inhibits Pten [ExTRI, TRRUST, DoRothEA confidence D; PMID 11799112, 14729949, 17334236, 19940030]
A0A8I5ZSJ5 represses transcription of Pten [DoRothEA-A, ExTRI, PAZAR, TFe, DoRothEA confidence A; PMID 16702404, 17873065, 18391013]
A6JXQ3 represses transcription of Pten [ExTRI, NTNU.Curated, Pavlidis2021, SIGNOR, TRRUST, DoRothEA confidence D; PMID 19440552, 22934838, 23287862]
Hes1 (Transcription factor HES-1) represses transcription of Pten [ExTRI, Pavlidis2021, TRRUST, DoRothEA confidence D; PMID 18414037, 23564767, 25344626]
Myc (Myc proto-oncogene protein) induces transcription of Pten [DoRothEA-A, ExTRI, GEREDB, HTRI, HTRIdb, RegNetwork, TRED, DoRothEA confidence A; PMID 12695333, 19578399, 23135913]
Rbpj represses transcription of Pten [ARACNe-GTEx, DoRothEA-A, ExTRI, HTRI, HTRIdb, TRRUST, DoRothEA confidence A; PMID 17245125, 19479935, 24113181]
Ezh2 induces transcription of Pten [ExTRI, TRRUST; PMID 22956625, 24719098]
Nfkb1 activates (majority of sources) or inhibits Pten [TRRUST, DoRothEA confidence D; PMID 17334236, 19940030]
A6IXY6 represses transcription of Pten [TRRUST, DoRothEA confidence D; PMID 21132538]
Atf2 (Cyclic AMP-dependent transcription factor ATF-2) induces transcription of Pten [ExTRI, NTNU.Curated; PMID 16418168]
Ctnnb1 represses transcription of Pten [TFactS; PMID 16959035]
Esr2 induces transcription of Pten [ExTRI, NTNU.Curated; PMID 22810004]
Foxp3 regulates transcription of Pten [HTRIdb; PMID 20554955]
Gata2 (Endothelial transcription factor GATA-2) represses transcription of Pten [ExTRI, NTNU.Curated, PAZAR, DoRothEA confidence D; PMID 22021428]
Gata4 (Transcription factor GATA-4) represses transcription of Pten [GOA; PMID 25590961]
Jun (Transcription factor Jun) represses transcription of Pten [ExTRI, NTNU.Curated; PMID 16676006]
Kdm5a represses transcription of Pten [SIGNOR; PMID 31374292]
Kdm5c represses transcription of Pten [SIGNOR; PMID 30921702]
Mta1 represses transcription of Pten [ExTRI, TRRUST; PMID 22700976]
Mxd1 represses transcription of Pten [ExTRI, TRRUST, DoRothEA confidence D; PMID 17998413]
Smad4 (SMAD family member 4) induces transcription of Pten [ExTRI, NTNU.Curated; PMID 17638924]
Srebf1 (Sterol regulatory element-binding protein 1) induces transcription of Pten [GEREDB, NTNU.Curated; PMID 18065496]
Tet1 induces transcription of Pten [SIGNOR; PMID 27121319]
Tfap2a induces transcription of Pten [ExTRI, TRRUST, DoRothEA confidence D; PMID 18316341]
Yy1 represses transcription of Pten [ExTRI, NTNU.Curated; PMID 22700976]
Binding partners, no direction known: A0A0G2K3W8 [BioGRID, HINT, IntAct, Lit-BM-17; PMID 32297747, 24656772, 27622336]; A0A9K3Y8D0 [HPRD, SPIKE; PMID 16169070]; A6IHR3 [BioGRID, HINT; PMID 31200745, 24270891, 26280536, 33378983]; Ang2 [HPRD, SPIKE; PMID 16169070]; Cav1 [Adhesome, HPRD, SPIKE, Wang; PMID 12176037]; Chgb [HPRD, SPIKE; PMID 16169070]; Cops6 [HPRD, SPIKE; PMID 16169070]; Dbn1 [HINT, Lit-BM-17; PMID 23940795, 26561776]; Mex3c [BioGRID, HINT; PMID 30741721, 30631154]; Mvp [HPRD, Lit-BM-17; PMID 12177006]; Nherf2 [DOMINO, HPRD, IntAct, SPIKE, Wang; PMID 16456542]; Ppp1ca [HPRD, InnateDB, Lit-BM-17, SPIKE; PMID 17274640, 17145710]; Prdx1 [HINT, IntAct; PMID 19369943, 26561776]; Prdx1l1 [HINT, IntAct; PMID 19369943, 26561776]; Uba52l1 [DIP, HINT; PMID 18716620, 26280536]; Ubc [DIP, HINT, Lit-BM-17; PMID 18716620, 26280536, 18498243, 24798731]; Ube2i [BioGRID, HPRD; PMID 12620973, 22713753]; Utp14a [HPRD, SPIKE; PMID 16169070]